L-arabinose degradation via L-ribulose in Micromonospora rosaria

Class: Carbohydrate degradation. Proteins placed by automatic annotation (unreviewed entries).

Sub-pathway: D-xylulose 5-phosphate from L-arabinose (bacterial route)
Step 1 of 3: L-arabinose isomerase (EC 5.3.1.4). Genes: araA (AWW66_27335, A0A136PKG3)
  beta-L-arabinopyranose = L-ribulose [RHEA:14821]
Step 2 of 3: ribulokinase (EC 2.7.1.16). Genes: araB (AWW66_27305, A0A136PKF8)
  L-ribulose + ATP = L-ribulose 5-phosphate + ADP + H(+) [RHEA:22072]
  D-ribulose + ATP = D-ribulose 5-phosphate + ADP + H(+) [RHEA:17601]
